EMBL GEMs Marinomonas atlantica Cmf 18 22: Threonine and Lysine Metabolism
Organism: Marinomonas atlantica Cmf 18 22
12 reactions and 19 genes.
The model file names no subsystems; reactions are grouped by the subsystem or pathway that their identifiers have in BiGG, VMH, KEGG or MetaCyc, so a group may be only a fragment of its pathway.

1. Aspartate-semialdehyde dehydrogenase (ASAD), EC 1.2.1.11
   L-Aspartate 4-semialdehyde + NADP+ + Phosphate <-> 4-Phospho-L-aspartate + H+ + NADPH  (cytosol)
   Genes: WP_067099563.1

2. Aspartate kinase (ASPK), EC 2.7.2.4
   L-Aspartate + ATP <-> 4-Phospho-L-aspartate + ADP  (cytosol)
   Genes: WP_067096020.1 or WP_067102667.1

3. L-allo-threonine dehydrogenase (ATHRDHr), EC 1.1.1.381
   L-Allo-threonine + NADP+ <-> L-2-Amino-3-oxobutanoate + H+ + NADPH  (cytosol)
   Genes: WP_067094839.1 or WP_067096528.1 or WP_067097195.1

4. Dihydrodipicolinate synthase (DHDPS)
   L-Aspartate 4-semialdehyde + Pyruvate -> 2,3-Dihydrodipicolinate + H+ + 2 H2O  (cytosol)
   Genes: WP_067097045.1 or WP_067098984.1 or WP_067100587.1

5. Dihydrodipicolinate reductase (NADPH) (DHDPRy), EC 1.3.1.26
   2,3-Dihydrodipicolinate + H+ + NADPH -> NADP+ + 2,3,4,5-Tetrahydrodipicolinate  (cytosol)
   Genes: WP_067095988.1

6. Tetrahydrodipicolinate succinylase (THDPS), EC 2.3.1.117
   H2O + Succinyl-CoA + 2,3,4,5-Tetrahydrodipicolinate -> CoA + N-Succinyl-2-L-amino-6-oxoheptanedioate  (cytosol)
   Genes: WP_067096290.1

7. Succinyldiaminopimelate transaminase (SDPTA), EC 2.6.1.17
   2-Oxoglutarate + N-Succinyl-LL-2,6-diaminoheptanedioate <-> L-Glutamate + N-Succinyl-2-L-amino-6-oxoheptanedioate  (cytosol)
   Genes: WP_067094473.1 or WP_067095870.1 or WP_067096293.1

8. Homoserine kinase (HSK), EC 2.7.1.39
   ATP + L-Homoserine -> ADP + H+ + O-Phospho-L-homoserine  (cytosol)
   Genes: WP_067094582.1

9. Threonine synthase (THRS), EC 4.2.3.1
   H2O + O-Phospho-L-homoserine -> Phosphate + L-Threonine  (cytosol)
   Genes: WP_067102416.1

10. Succinyl-diaminopimelate desuccinylase (SDPDS), EC 3.5.1.18
   H2O + N-Succinyl-LL-2,6-diaminoheptanedioate -> LL-2,6-Diaminoheptanedioate + Succinate  (cytosol)
   Genes: WP_067096284.1

11. Diaminopimelate epimerase (DAPE), EC 5.1.1.7
   LL-2,6-Diaminoheptanedioate <-> Meso-2,6-Diaminoheptanedioate  (cytosol)
   Genes: WP_067102102.1

12. Diaminopimelate decarboxylase (DAPDC), EC 4.1.1.20
   Meso-2,6-Diaminoheptanedioate + H+ -> CO2 + L-Lysine  (cytosol)
   Genes: WP_067102099.1